Pathway: Glycosylphosphatidylinositol (GPI)-anchor biosynthesis - Zingiber officinale (ginger)
KEGG pathway zof00563
Organism: Zingiber officinale (ginger) (Eukaryotes > Plants > Monocots > Ginger family)
Derived from the reference map by orthology, which does not show that the pathway is active here.
Class: Metabolism > Glycan biosynthesis and metabolism

Cell surface proteins can be attached to the cell membrane via the glycolipid structure called glycosylphosphatidylinositol (GPI) anchor. Hundreds of GPI-anchored proteins have been identified in many eukaryotes ranging from protozoa and fungi to mammals. All protein-linked GPI anchors share a common core structure, characterized by the substructure Man (a1-4) GlcN (a1-6) myo-inositol-1P-lipid. Biosynthesis of GPI anchors proceeds in three stages: (i) preassembly of a GPI precursor in the ER membrane, (ii) attachment of the GPI to the C-terminus of a newly synthesized protein in the lumen of the ER, and (iii) lipid remodeling and/or carbohydrate side-chain modifications in the ER and the Golgi. Defects of GPI anchor biosynthesis gene result in a genetic disorder, paroxysmal nocturnal hemoglobinuria.

GPI-anchor biosynthesis, core oligosaccharide (module M00065, partly present)
1) 1-Phosphatidyl-D-myo-inositol => (GlcNAc)1 (Ino-P)1. UDP-N-acetyl-D-glucosamine + 1-Phosphatidyl-D-myo-inositol <=> UDP + G00143 (R05916, EC 2.4.1.198). Catalysed by phosphatidylinositol N-acetylglucosaminyltransferase subunit A: 122027166, 122029651; phosphatidylinositol N-acetylglucosaminyltransferase subunit H: 122047776, 122016129; phosphatidylinositol N-acetylglucosaminyltransferase subunit C: 121975311, 121978342, 121970225; phosphatidylinositol N-acetylglucosaminyltransferase subunit Q: 122041780, 122046302, 122036038, 122023126, 122054215; phosphatidylinositol N-acetylglucosaminyltransferase subunit P: 121989340, 121998288; dolichol phosphate-mannose biosynthesis regulatory protein: 121975555, 121973526.
2) (GlcNAc)1 (Ino-P)1 => (GlcN)1 (Ino-P)1. G00143 + H2O <=> G00144 + Acetate (R05917, EC 3.5.1.89). Catalysed by N-acetylglucosaminylphosphatidylinositol deacetylase: 122043096, 122047600.
3) (GlcN)1 (Ino-P)1 => (GlcN)1 (Ino(acyl)-P)1. G00144 + Palmitoyl-CoA <=> G00145 + CoA (R05918, EC 2.3.-.-). Catalysed by glucosaminylphosphatidylinositol acyltransferase: 122041276, 122045769.
4) (GlcN)1 (Ino(acyl)-P)1 => (GlcN)1 (Ino(acyl)-P)1 (Man)1. Dolichyl phosphate D-mannose + G00145 <=> Dolichyl phosphate + G00146 (R05919, EC 2.4.1.-). Catalysed by GPI mannosyltransferase 1 subunit M: 121974616, 121969487.
5) (GlcN)1 (Ino(acyl)-P)1 (Man)1 <=> (GlcN)1 (Ino(acyl)-P)1 (Man)2. G00146 + Dolichyl phosphate D-mannose <=> G13128 + Dolichyl phosphate (R12350, EC 2.4.1.-). Catalysed by GPI mannosyltransferase 2: 122031009, 122034622.
6) (GlcN)1 (Ino(acyl)-P)1 (Man)2 <=> (GlcN)1 (Ino(acyl)-P)1 (Man)2 (EtN)1 (P)1. Reaction R12351. No gene is listed for this step.
7) (GlcN)1 (Ino(acyl)-P)1 (Man)2 (EtN)1 (P)1 => (GlcN)1 (Ino(acyl)-P)1 (Man)3 (EtN)1 (P)1. Dolichyl phosphate D-mannose + G00148 <=> Dolichyl phosphate + G00149 (R05922, EC 2.4.1.-). Catalysed by GPI mannosyltransferase 3: 122055366.
8) (GlcN)1 (Ino(acyl)-P)1 (Man)3 (EtN)1 (P)1 => (GlcN)1 (Ino(acyl)-P)1 (Man)3 (EtN)2 (P)2. Phosphatidylethanolamine + G00149 <=> 1,2-Diacyl-sn-glycerol + G13044 (R08107, EC 2.7.-.-). Catalysed by GPI ethanolamine phosphate transferase 2/3 subunit F: 121981455, 121985333; GPI ethanolamine phosphate transferase 3 subunit O: 121977204, 121972185.
9) (GlcN)1 (Ino(acyl)-P)1 (Man)3 (EtN)2 (P)2 => (GlcN)1 (Ino(acyl)-P)1 (Man)3 (EtN)3 (P)3. Phosphatidylethanolamine + G13044 <=> 1,2-Diacyl-sn-glycerol + G13152 (R12702, EC 2.7.-.-). Catalysed by GPI ethanolamine phosphate transferase 2/3 subunit F: 121981455, 121985333; ethanolamine phosphate transferase 2 subunit G: 121991655, 121995538.

GPI-anchor remodeling (module M00983, partly present)
1) C22970 => C22971. C22970 + H2O <=> C22971 + Hexadecanoic acid (R13398, EC 3.-.-.-). Catalysed by GPI inositol-deacylase: 122031693, 122033648.
2) C22971 => C22963. C22971 + H2O <=> C22963 + Ethanolamine phosphate (R13399, EC 3.1.-.-). Catalysed by ethanolamine phosphate phosphodiesterase: 122041516, 122018767, 122046028, 122022777.
3) C22963 => C22964. C22963 + H2O <=> C22964 + Unsaturated fatty acid (R13394, EC 3.1.1.-). Catalysed by post-GPI attachment to proteins factor 3: 121970014, 121975130, 122007973, 122015851, 122040835, 122045350.
4) C22964 => C22965. Reaction R13396. No gene is listed for this step.

Further reactions
(GlcN)1 (Ino(acyl)-P)1 (Man)4 (EtN)1 (P)1 + Phosphatidylethanolamine => (GlcN)1 (Ino(acyl)-P)1 (Man)4 (EtN)2 (P)2. Phosphatidylethanolamine + G00140 <=> 1,2-Diacyl-sn-glycerol + G00141 (R05923, EC 2.7.-.-). Catalysed by GPI ethanolamine phosphate transferase 2/3 subunit F: 121981455, 121985333; GPI ethanolamine phosphate transferase 3 subunit O: 121977204, 121972185.
(GlcN)1 (Ino(acyl)-P)1 (Man)4 (EtN)2 (P)2 + Phosphatidylethanolamine => (GlcN)1 (Ino(acyl)-P)1 (Man)4 (EtN)3 (P)3. Phosphatidylethanolamine + G00141 <=> 1,2-Diacyl-sn-glycerol + G00151 (R05924, EC 2.7.-.-). Catalysed by GPI ethanolamine phosphate transferase 2/3 subunit F: 121981455, 121985333; ethanolamine phosphate transferase 2 subunit G: 121991655, 121995538.
C22972 => Hexadecanoic acid + C22966. C22972 + H2O <=> C22966 + Hexadecanoic acid (R12687, EC 3.-.-.-). Catalysed by GPI inositol-deacylase: 122031693, 122033648.

Other genes on the map
121975041: glycosylphosphatidylinositol anchor attachment 1 protein-like isoform X1 [K05289]
121969940: glycosylphosphatidylinositol anchor attachment 1 protein-like isoform X1 [K05289]
122020118: putative GPI-anchor transamidase [K05290]
122022713: putative GPI-anchor transamidase [K05290]
121976252: GPI transamidase component PIG-S-like [K05291]
121971408: GPI transamidase component PIG-S-like [K05291]
122019875: GPI transamidase component PIG-T-like [K05292]
122023556: GPI transamidase component PIG-T-like [K05292]
121992012: phosphatidylinositol glycan anchor biosynthesis class U protein-like [K05293]
121995925: phosphatidylinositol glycan anchor biosynthesis class U protein-like [K05293]

Compounds on the reference map, across all species
Palmitoyl-CoA; Ethanolamine phosphate; Phosphatidylethanolamine; 1-Phosphatidyl-D-myo-inositol; (GlcNAc)1 (Ino-P)1; (GlcN)1 (Ino-P)1; (GlcN)1 (Ino(acyl)-P)1; (GlcN)1 (Ino(acyl)-P)1 (Man)1; (GlcN)1 (Ino(acyl)-P)1 (Man)2 (EtN)1 (P)1; (GlcN)1 (Ino(acyl)-P)1 (Man)3 (EtN)1 (P)1; UDP-N-acetyl-D-glucosamine; Dolichyl phosphate D-mannose; 6-(alpha-D-glucosaminyl)-1D-myo-inositol; (GlcN)1 (Ino(acyl)-P)1 (Man)3 (EtN)2 (P)2; (GlcN)1 (Man)3 (EtN)2 (P)2 (protein)1 (Ino-P)1; (GlcN)1 (Ino(acyl)-P)1 (Man)2; (GlcN)1 (Ino(acyl)-P)1 (Man)3 (EtN)3 (P)3 (protein)1; (GlcN)1 (Man)3 (EtN)3 (P)3 (protein)1 (Ino-P)1; (GlcN)1 (Ino(acyl)-P)1 (Man)3 (EtN)3 (P)3

Related pathways
N-Glycan biosynthesis; Glycerophospholipid metabolism
